Regulon: LPERR06G03670 targets (part 4 of 4)
Species: Leersia perrieri
Database: PlantRegMap
Method: promoter scan with the factor's binding motif, no further support

Genes with the motif in their promoter, continued:
LPERR06G14980 LPERR02G26710 LPERR06G17160 LPERR09G16260 LPERR03G17480 LPERR11G12270 LPERR04G17870 LPERR12G12480 LPERR11G15550 LPERR10G06070 LPERR10G00020 LPERR01G01990 LPERR09G11360 LPERR06G02200 LPERR09G15530 LPERR07G12790 LPERR11G06080 LPERR12G12460 LPERR11G17820 LPERR07G03370 LPERR02G25180 LPERR07G06090 LPERR01G19330 LPERR12G03330 LPERR01G22330
LPERR08G11420 LPERR03G11320 LPERR03G04110 LPERR04G05840 LPERR12G15800 LPERR07G08410 LPERR04G00070 LPERR10G06390 LPERR12G12250 LPERR10G03110 LPERR07G03080 LPERR03G02120 LPERR01G12880 LPERR10G03360 LPERR03G32540 LPERR01G05520 LPERR06G09310 LPERR06G13910 LPERR01G14990 LPERR02G18990 LPERR10G10860 LPERR07G23740 LPERR03G25580 LPERR06G08190 LPERR05G09380
LPERR11G06150 LPERR03G06180 LPERR03G18240 LPERR09G10680 LPERR06G09700 LPERR10G11010 LPERR07G19850 LPERR10G08420 LPERR01G34660 LPERR03G30900 LPERR07G09440 LPERR01G00450 LPERR10G14870 LPERR08G03680 LPERR06G19430 LPERR01G11460 LPERR02G31330 LPERR11G14660 LPERR04G23050 LPERR06G02730 LPERR04G21850 LPERR02G22360 LPERR09G12550 LPERR04G14840 LPERR01G34620
LPERR06G18270 LPERR03G02680 LPERR06G17870 LPERR09G06820 LPERR01G00610 LPERR11G11000 LPERR05G12510 LPERR04G19950 LPERR04G09750 LPERR03G06340 LPERR02G07210 LPERR04G19430 LPERR01G23270 LPERR03G22690 LPERR07G05980 LPERR02G01550 LPERR09G01730 LPERR11G17950 LPERR01G22710 LPERR10G03060 LPERR09G11710 LPERR11G07490 LPERR07G20030 LPERR02G04120 LPERR11G04230
LPERR03G34810 LPERR02G15200 LPERR10G13760 LPERR11G07500 LPERR09G07140 LPERR09G01690 LPERR05G15320 LPERR03G31050 LPERR01G35530 LPERR05G15200 LPERR04G03710 LPERR10G14460 LPERR04G22340 LPERR01G37450 LPERR04G07500 LPERR03G19290 LPERR05G07390 LPERR07G13130 LPERR09G08070 LPERR06G03150 LPERR01G39910 LPERR02G10970 LPERR02G05170 LPERR08G12190 LPERR07G05740
LPERR10G14900 LPERR03G01180 COQ3 LPERR08G17980 LPERR12G13870 LPERR05G21720 LPERR02G06130 LPERR02G07870 LPERR03G31620 LPERR10G11880 LPERR10G15270 LPERR07G07430 LPERR08G12910 LPERR08G02710 LPERR09G00190 LPERR01G00050 LPERR11G20480 EPlLPEG00000001808 LPERR09G06770 LPERR08G09600 LPERR01G05990 LPERR05G01990 LPERR10G02450 LPERR03G23840 LPERR07G24200
LPERR10G13540 LPERR03G11580 LPERR06G04310 LPERR03G23290 LPERR04G24610 LPERR12G05870 LPERR12G00930 LPERR04G04330 LPERR03G08800 LPERR02G28950 LPERR05G05980 LPERR02G31270 LPERR07G12670 LPERR09G15230 EPlLPEG00000001596 LPERR01G03410 LPERR11G17420 LPERR11G02400 LPERR05G00330 LPERR12G10020 LPERR01G03680 LPERR07G17270 LPERR05G20400 LPERR06G11610 LPERR07G23570
LPERR02G01060 LPERR08G07440 LPERR06G06300 LPERR10G10730 LPERR11G06530 LPERR10G02900 LPERR01G17400 LPERR12G10700 LPERR08G12710 LPERR03G26010 LPERR08G13020 LPERR12G01490 LPERR12G04460 LPERR01G20870 LPERR02G06940 LPERR02G12730 LPERR05G00450 LPERR05G21880 LPERR08G12700 LPERR02G26270 LPERR11G15280 LPERR08G16520 LPERR01G11150 LPERR05G14130 LPERR01G13020
LPERR06G03990 LPERR01G22870 LPERR06G09520 LPERR05G10750 LPERR04G16640 LPERR04G20970 LPERR05G16450 LPERR12G13420 LPERR03G11570 LPERR05G19270 EPlLPEG00000001173 LPERR02G28780 LPERR08G15370 LPERR06G16690 LPERR05G19520 LPERR07G18280 LPERR01G31050 LPERR01G17340 LPERR12G16250 LPERR01G04970 LPERR05G17210 LPERR08G17650 LPERR05G20430 LPERR06G05860 LPERR08G20670
LPERR08G08030 LPERR03G20590 LPERR02G05940 LPERR07G06280 LPERR01G01380 LPERR03G19300 LPERR11G16840 LPERR02G00300 LPERR08G18140 LPERR03G20720 LPERR01G22360 LPERR06G17920 LPERR12G17140 LPERR01G34530 LPERR05G14580 LPERR08G02260 LPERR07G14990 LPERR05G02920 LPERR11G03290 LPERR10G05800 LPERR11G02120 LPERR10G09180 LPERR01G05620 LPERR09G04470 LPERR10G08030
LPERR03G10420 LPERR08G03670 LPERR04G04090 LPERR04G24430 LPERR01G09590 LPERR05G06790 LPERR02G08840 LPERR11G15890 LPERR08G06590 LPERR06G16470 LPERR02G00610 LPERR10G11240 LPERR12G01160 LPERR01G21120 LPERR09G14090 LPERR07G10390 LPERR07G02350 LPERR07G22770 LPERR12G13270 LPERR11G14900 LPERR12G05880 LPERR12G04260 LPERR08G20210 LPERR08G12280 LPERR01G22830
LPERR11G02020 LPERR01G27520 LPERR07G01040 LPERR02G31340 LPERR07G06740 LPERR02G22720 LPERR08G05090 LPERR12G12020 LPERR11G00090 LPERR09G04140 LPERR10G02110 LPERR08G12620 LPERR11G19620 LPERR08G14880 LPERR05G19670 LPERR03G01560 LPERR01G30540 LPERR05G18040 LPERR03G12620 LPERR07G10350 LPERR03G00410 LPERR11G05280 LPERR07G00820 LPERR05G15840 LPERR02G23550
LPERR01G11960 LPERR02G09410 LPERR05G08660 LPERR01G13490 LPERR08G09320 LPERR04G08520 LPERR01G33240 LPERR01G05040 LPERR12G02680 LPERR08G19340 LPERR12G14840 LPERR08G08090 LPERR01G19680 LPERR08G09430 LPERR05G00650 LPERR11G06010 LPERR10G06040 LPERR11G00730 LPERR04G23790 LPERR01G00510 LPERR01G01350 LPERR04G05130 LPERR03G26470 LPERR07G04960 LPERR04G07030
LPERR08G17450 LPERR11G09310 LPERR03G20040 LPERR02G01610 LPERR07G09740 LPERR01G06240 LPERR01G13770 LPERR11G12460 LPERR07G19970 LPERR03G07470 LPERR07G07190 LPERR07G20680 LPERR03G19240 LPERR03G15460 LPERR07G04920 LPERR05G05500 LPERR04G10390 LPERR10G01980 LPERR02G08590 LPERR03G00860 LPERR02G07350 LPERR11G04140 LPERR01G20650 LPERR01G12440 LPERR01G08830
LPERR02G24210 LPERR04G20350 LPERR02G12590 LPERR10G04830 LPERR02G09440 LPERR03G07150 LPERR07G14860 LPERR11G03970 LPERR03G24760 LPERR07G05840 LPERR05G17920 LPERR01G25980 LPERR01G15330 LPERR05G01720 LPERR02G15390 LPERR03G30430 LPERR03G33120 LPERR03G34580 LPERR05G06370 LPERR06G15010 LPERR04G04690 LPERR11G12390 LPERR07G23940 LPERR06G21720 LPERR12G14890
LPERR12G15980 LPERR05G11940 LPERR08G15960 LPERR02G10270 LPERR11G13330 LPERR05G13270 LPERR12G15530 LPERR01G31950 LPERR01G12970 LPERR03G34270 LPERR02G12720 LPERR07G00950 LPERR05G10920 LPERR11G05790 LPERR01G19570 LPERR06G15390 LPERR11G02100 LPERR03G25680 LPERR04G01800 LPERR07G01750 LPERR10G11150 LPERR03G06780 LPERR01G03430 LPERR03G06630 LPERR11G04180
LPERR03G31090 LPERR06G17270 LPERR12G00810 LPERR08G16940 LPERR04G01640 LPERR11G04330 LPERR01G38200 LPERR06G10290 LPERR06G14780 LPERR05G03950 LPERR12G12270 LPERR11G06270 LPERR08G15410 LPERR09G15310 LPERR02G24970 LPERR08G20020 LPERR02G31930 LPERR01G39290 LPERR03G18600 LPERR07G06120 LPERR10G11980 LPERR01G14630 LPERR01G21350 LPERR11G12240 LPERR03G13020
LPERR07G06870 LPERR12G10970 LPERR05G15620 LPERR04G19820 LPERR03G08690 LPERR03G32170 LPERR01G07270 LPERR05G21450 LPERR05G18070 LPERR10G06320 LPERR08G17400 LPERR10G06510 LPERR09G15320 LPERR03G11480 LPERR01G23430 LPERR01G27810 LPERR11G02110 LPERR11G09840 LPERR11G12770 LPERR03G30320 LPERR10G12680 LPERR06G03320 LPERR05G08910 LPERR05G15330 LPERR06G18970
LPERR08G15840 LPERR11G06740 LPERR08G00770 LPERR09G16240 LPERR03G25950 LPERR06G01020 LPERR01G27480 LPERR07G11810 LPERR02G08640 LPERR05G03680 LPERR01G07120 LPERR04G00330 LPERR11G07110 LPERR01G12650 LPERR10G05410 LPERR02G15510 LPERR09G16490 LPERR05G06620 LPERR04G03750 LPERR03G28590 LPERR11G12870 LPERR03G24290 LPERR04G06220 LPERR03G20440 LPERR07G10070
LPERR04G08680 LPERR10G05500 LPERR01G10130 PURA LPERR08G01940 LPERR06G13630 LPERR11G16760 LPERR06G01460 LPERR03G31290 LPERR04G04630 LPERR11G10170 LPERR07G14970 EPlLPEG00000001329 LPERR01G16770 LPERR12G14790 LPERR12G01960 LPERR08G01610 LPERR01G22560 LPERR10G11690 LPERR10G13910 LPERR03G25700 LPERR08G17010 LPERR05G10720 LPERR03G02210 LPERR12G11840
LPERR06G17000 LPERR07G13230 LPERR05G12710 LPERR02G05650 LPERR12G01550 LPERR03G29540 LPERR01G07790 LPERR07G04760 LPERR08G02330 LPERR10G12580 LPERR09G06710 LPERR10G11920 LPERR10G09730 LPERR08G16840 LPERR02G00870 LPERR02G09140 LPERR07G07280 LPERR12G12520 LPERR04G08540 LPERR03G07630 LPERR02G31960 LPERR05G10960 LPERR04G24700 LPERR01G05140 LPERR09G13400
LPERR01G39840 LPERR11G08430 LPERR05G22810 LPERR12G16940 LPERR07G00450 LPERR06G15110 LPERR10G13930 LPERR03G03910 LPERR10G12060 LPERR02G13680 LPERR11G15500 LPERR01G28680 LPERR04G26360 LPERR11G08540 LPERR07G23930 LPERR10G13240 LPERR02G07040 LPERR01G18980 LPERR02G10390 LPERR02G10870 LPERR01G35820 LPERR10G11000 LPERR03G13550 LPERR02G10740 LPERR01G10200
LPERR11G06730 LPERR08G06520 LPERR10G02670 LPERR05G23360 LPERR02G10210 LPERR11G14550 LPERR04G12550 LPERR08G07820 LPERR04G23000 LPERR09G08000 LPERR07G13160 LPERR02G16980 LPERR07G21910 LPERR08G15890 LPERR04G16790 LPERR02G18240 LPERR03G19710 LPERR08G05170 LPERR03G17140 LPERR02G01630 LPERR12G01810 LPERR08G03880 LPERR03G21890 LPERR01G11560 LPERR02G16600
LPERR02G28730 LPERR01G03370 LPERR01G08000 LPERR04G09010 LPERR08G11900 LPERR12G11000 LPERR08G06280 LPERR01G37150 LPERR12G09270 LPERR12G07760 LPERR12G03400 LPERR04G09650 LPERR04G07380 LPERR04G13630 LPERR10G07610 LPERR01G22450 LPERR09G09460 LPERR11G08630 LPERR07G17290 LPERR05G06070 LPERR05G05850 LPERR04G05060 LPERR08G09270 LPERR04G07110 LPERR01G09800
LPERR03G18200 LPERR11G08960 LPERR01G24810 LPERR11G16870 LPERR11G13410 LPERR03G08200 LPERR04G06290 LPERR11G14830 LPERR01G26080 LPERR01G24960 LPERR04G09800 LPERR12G16230 LPERR10G01270 LPERR04G18340 LPERR03G30130 LPERR12G06120 LPERR07G24180 LPERR05G10430 LPERR06G08160 LPERR11G09430 LPERR01G34370 LPERR07G07610 LPERR05G07150 LPERR03G23660 LPERR03G06570
LPERR12G04590 LPERR01G17350 LPERR08G08920 LPERR06G08440 LPERR05G01620 LPERR07G12360 LPERR07G19310 LPERR07G14720 LPERR10G11850 LPERR01G03510 LPERR01G26620 LPERR05G16580 LPERR05G09510 LPERR10G13490 LPERR11G16680 LPERR09G14130 LPERR04G01490 LPERR05G02730 LPERR08G18200 LPERR05G03580 LPERR02G07280 LPERR12G11030 LPERR04G14430 LPERR03G20290 LPERR03G22710
LPERR05G18750 LPERR05G22350 LPERR01G18670 LPERR04G02110 LPERR07G12420 LPERR02G22180 LPERR07G21840 LPERR08G11040 LPERR05G12060 LPERR12G11940 LPERR08G09880 LPERR06G19320 LPERR07G05050 LPERR04G26070 LPERR03G31590 LPERR01G10180 LPERR02G13020 LPERR08G12210 LPERR05G06100 EPlLPEG00000001447 LPERR05G16920 LPERR02G05700 LPERR09G02520 LPERR05G17030 LPERR10G08970
LPERR04G24540 LPERR03G21710 LPERR09G07820 LPERR02G30710 LPERR12G04150 LPERR07G01680 LPERR01G06050 LPERR03G14880 LPERR03G22340 LPERR03G21030 LPERR12G08610 LPERR03G18900 LPERR02G10640 LPERR10G06150 LPERR07G23880 LPERR03G09810 LPERR11G17450 LPERR12G09260 LPERR04G23540 LPERR05G13530 LPERR10G10910 LPERR06G07560 LPERR06G05220 LPERR05G19010 LPERR05G02130
LPERR04G08980 LPERR04G05550 LPERR08G17680 LPERR06G01830 LPERR12G14350 LPERR03G06370 LPERR03G34050 LPERR05G13940 LPERR11G05730 LPERR06G02180 LPERR01G05980 LPERR06G05870 LPERR01G04530 LPERR10G15590 LPERR03G15770 LPERR02G16170 LPERR07G14410 LPERR04G03350 LPERR01G24710 LPERR03G00900 LPERR06G20800 LPERR02G28690 LPERR10G03160 LPERR07G04620 LPERR08G05790
LPERR01G18230 LPERR11G08480 LPERR03G31440 LPERR08G15500 LPERR04G02200 LPERR08G18760 LPERR09G12930 LPERR06G07530 LPERR04G25250 LPERR01G16810 LPERR11G11140 LPERR06G19670 LPERR03G31380 LPERR09G07560 LPERR09G07880 LPERR02G02770 LPERR08G18320 LPERR03G17100 LPERR07G04330 LPERR12G02140 LPERR07G09230 LPERR01G10460 EPlLPEG00000001864 LPERR05G21250 LPERR12G08040
LPERR02G30300 LPERR06G17290 LPERR11G16900 LPERR02G13470 LPERR04G09040 LPERR05G22940 LPERR12G10930 LPERR12G09850 LPERR06G21260 LPERR06G07700 LPERR04G07950 LPERR01G36570 EPlLPEG00000000258 LPERR11G00620 LPERR01G17820 LPERR10G12000 LPERR02G01170 LPERR08G02180 LPERR09G11320 LPERR10G07350 LPERR12G00080 LPERR10G13730 LPERR05G11310 LPERR04G14660 LPERR01G00420
LPERR01G18080 LPERR10G11720 LPERR02G17610 LPERR02G05050 LPERR09G05730 LPERR06G02310 LPERR01G19100 LPERR12G02020 LPERR08G14300 LPERR07G12720 LPERR04G16220 LPERR03G25390 LPERR05G04730 LPERR11G13040 LPERR02G19030 LPERR02G08390 LPERR01G20450 LPERR01G00390 LPERR05G14930 LPERR09G07100 LPERR03G05370 LPERR01G29390 LPERR04G25770 LPERR03G10640 LPERR09G11850
LPERR12G16470 LPERR02G18690 LPERR04G11970 LPERR02G14620 LPERR10G07270 LPERR07G13180 LPERR09G15580 LPERR06G16580 LPERR02G08940 LPERR12G10250 LPERR10G01780 LPERR07G04370 LPERR05G07920 LPERR08G14100 LPERR05G17880 LPERR02G03350 LPERR08G15430 LPERR02G03700 LPERR12G04530 LPERR02G27680 LPERR11G02670 LPERR08G13160 LPERR07G15750 LPERR05G11250 LPERR04G16380
LPERR05G04070 LPERR03G08380 LPERR01G24100 LPERR01G27170 LPERR03G31410 LPERR04G09220 LPERR11G06630 LPERR04G14950 LPERR02G11490 LPERR01G19470 LPERR01G17740 LPERR05G13190 LPERR02G27650 LPERR08G07200 LPERR09G08520 LPERR01G39000 LPERR12G13010 LPERR08G01080 LPERR07G15250 LPERR09G10670 LPERR03G10580 LPERR05G23200 LPERR12G02000 LPERR08G13860 LPERR03G09040
LPERR12G07870 LPERR08G18680 LPERR07G21740 LPERR02G01620 LPERR04G06440 LPERR01G18060 LPERR05G23770 LPERR12G15030 LPERR12G07780 LPERR04G02500 LPERR04G25090 LPERR04G24710 LPERR05G02790 LPERR04G12720 LPERR10G07970 LPERR11G12180 LPERR01G07970 LPERR02G04330 LPERR02G20620 LPERR12G00590 LPERR08G00610 LPERR02G11710 LPERR07G02340 LPERR02G07960 LPERR12G15610
LPERR06G23250 LPERR02G19650 LPERR10G03970 LPERR03G18840 LPERR01G09930 LPERR07G02670 LPERR12G11430 LPERR10G09320 LPERR05G19700 LPERR01G25840 LPERR07G02090 LPERR02G23910 LPERR06G15760 LPERR10G00600 LPERR05G08820 LPERR07G04900 LPERR07G23790 LPERR08G08360 LPERR07G22740 LPERR03G12290 LPERR03G33250 LPERR12G05070 LPERR10G06440 LPERR02G28470 LPERR10G10850
LPERR12G02440 LPERR03G04540 LPERR01G19690 LPERR01G29160 LPERR09G13290 LPERR10G01660 LPERR03G00280 LPERR01G17470 LPERR05G08690 LPERR01G02500 LPERR08G18800 LPERR04G26120 LPERR07G04540 LPERR04G05570 LPERR02G14750 LPERR05G10410 LPERR05G05950 LPERR05G19580 LPERR01G39520 LPERR11G06450 LPERR10G05360 LPERR11G17470 LPERR11G03630 LPERR06G00220 LPERR07G17640
LPERR11G06000 LPERR09G10970 LPERR04G20980 LPERR11G07420 LPERR12G08940 LPERR06G20830 LPERR01G36790 LPERR10G00790 LPERR11G16780 LPERR02G31580 LPERR10G00110 LPERR03G30990 LPERR03G25980 LPERR03G22820 LPERR07G02750 LPERR06G03740 LPERR03G12260 LPERR03G35550 LPERR12G11530 LPERR02G00160 LPERR06G13670 LPERR06G04640 LPERR11G07630 LPERR11G13940 LPERR11G02460
LPERR11G10230 LPERR07G16670 LPERR10G14800 LPERR08G17240 LPERR01G27790 LPERR08G00940 LPERR11G03480 LPERR01G12120 LPERR05G10770 LPERR06G17370 LPERR04G10190 LPERR04G26160 LPERR05G09620 LPERR06G03410 LPERR05G13830 LPERR08G07650 LPERR01G01870 LPERR10G01650 LPERR09G11420 LPERR01G24040 LPERR07G13590 LPERR01G33410 LPERR01G35240 LPERR01G28670 LPERR04G25420
LPERR10G02020 LPERR09G10260 LPERR10G12310 LPERR06G09060 LPERR03G23000 LPERR03G24490 LPERR05G10320 LPERR07G20000 LPERR05G00630 LPERR01G31720 LPERR05G02630 LPERR10G10470 LPERR01G31910 LPERR02G24710 LPERR02G30360 LPERR06G19960 LPERR03G30290 LPERR02G12880 LPERR06G05410 LPERR01G08150 LPERR01G22590 LPERR07G19990 LPERR04G24510 LPERR03G18880 LPERR08G16560
LPERR10G10500 LPERR01G27590 LPERR07G00370 LPERR02G20520 LPERR03G14920 LPERR04G08860 LPERR08G00630 LPERR10G00910 LPERR10G06180 LPERR08G20680 LPERR06G18070 LPERR11G07520 LPERR07G02500 LPERR02G22460 LPERR06G09020 LPERR02G10920 LPERR06G21220 LPERR12G02010 LPERR01G21600 LPERR10G11960 LPERR03G07220 LPERR12G07240 LPERR06G23310 LPERR07G06680 LPERR11G08570
LPERR12G12750 LPERR04G21750 LPERR03G12250 LPERR02G05430 LPERR06G08060 LPERR02G00450 LPERR09G07840 LPERR03G24910 LPERR01G39190 LPERR03G02990 LPERR01G35870 LPERR01G07480 LPERR01G23660 LPERR06G07760 LPERR09G06730 LPERR05G19880 LPERR07G04030 LPERR07G10370 LPERR02G21040 LPERR12G02620 LPERR01G07210 LPERR02G00480 LPERR11G14980 LPERR08G16830 LPERR07G02360
LPERR02G09340 LPERR01G38080 LPERR07G17740 LPERR06G17170 LPERR12G14900 LPERR01G17060 LPERR01G01700 LPERR08G08760 LPERR12G02630 LPERR06G00690 LPERR06G23810 LPERR06G07850 LPERR03G33970 LPERR05G09790 LPERR06G09670 LPERR03G22120 LPERR04G01930 LPERR01G31620 LPERR09G10980 LPERR08G09490 LPERR08G12380 LPERR07G10270 LPERR10G07440 LPERR01G23000 LPERR03G13490
LPERR04G09270 LPERR12G04010 LPERR11G12450 LPERR09G05990 LPERR04G14690 LPERR04G00800 LPERR10G04280 LPERR06G17700 LPERR07G20820 LPERR02G11640 LPERR04G20480 LPERR12G14830 LPERR03G32420 LPERR11G02680 LPERR11G10780 LPERR07G18750 LPERR03G31240 LPERR01G09360 LPERR10G03520 LPERR01G05890 LPERR08G13940 LPERR08G05840 LPERR11G00330 LPERR10G00840 LPERR06G01720
LPERR05G13770 LPERR01G02540 LPERR03G35160 LPERR08G19040 LPERR05G21090 LPERR06G23780 LPERR05G00520 LPERR01G29240 LPERR08G08290 LPERR12G06880 LPERR12G05610 LPERR01G07950 LPERR04G07850 LPERR05G07000 LPERR07G09090 LPERR03G23210 LPERR01G38640 LPERR04G18480 LPERR12G01350 LPERR04G19660 LPERR10G02060 LPERR12G11270 LPERR09G00400 LPERR06G06780 LPERR02G15300
LPERR01G00190 LPERR09G04160 LPERR06G08070 LPERR05G05680 LPERR09G04400 LPERR02G18710 LPERR10G10650 LPERR05G21580 LPERR07G16800 LPERR02G02280 LPERR07G05620 LPERR12G12090 LPERR11G11700 LPERR01G12320 LPERR02G08030 LPERR08G05950 LPERR01G33480 LPERR03G32160 LPERR03G22490 LPERR02G29770 LPERR10G00660 LPERR07G16530 LPERR03G29190 LPERR05G00030 LPERR11G11450
LPERR01G30790 LPERR12G14190 LPERR11G13840 LPERR09G09640 LPERR02G05040 LPERR04G13840 LPERR11G15960 LPERR05G02970 LPERR11G04540 LPERR09G08490 LPERR09G07520 LPERR03G15430 LPERR02G10910 LPERR02G00070 LPERR05G11950 LPERR01G03890 LPERR11G07360 LPERR03G16790 LPERR03G16770 LPERR10G13390 LPERR08G00680 LPERR07G22430 LPERR12G12990 EPlLPEG00000000627 LPERR06G23700
LPERR07G08350 LPERR11G06780 LPERR07G24000 LPERR03G23910 LPERR01G08970 LPERR07G20600 LPERR08G01710 LPERR01G13860 LPERR10G11060 LPERR04G05710 PFK LPERR08G16970 LPERR04G18940 LPERR11G11420 LPERR06G18690 LPERR09G15440 LPERR01G21510 LPERR06G19950 LPERR04G05780 LPERR07G15680 LPERR01G19160 LPERR05G22620 LPERR08G08700 LPERR05G03280 LPERR02G25420
LPERR12G15870 LPERR11G13830 LPERR11G04070 LPERR12G01270 LPERR03G34150 LPERR07G18170 LPERR11G07920 LPERR09G15670 LPERR01G37680 LPERR04G12680 LPERR05G23620 LPERR01G25780 LPERR10G11360 LPERR05G04600 LPERR11G14380 LPERR04G08960 LPERR07G13420 LPERR08G08980 LPERR07G05600 LPERR11G00190 LPERR01G36970 LPERR02G31750 LPERR09G12580 LPERR01G39920 LPERR08G00890
LPERR07G21700 LPERR05G05090 LPERR03G33140 LPERR11G17190 LPERR05G17500 LPERR11G07530 LPERR07G07500 LPERR02G24680 LPERR03G20990 LPERR05G23670 LPERR05G10070 LPERR02G29030 LPERR11G06060 LPERR04G08340 LPERR08G16810 LPERR04G13420 LPERR01G19840 LPERR12G07960 LPERR05G21820 LPERR04G08180 LPERR02G29670 LPERR06G22180 LPERR11G10320 LPERR01G32200 LPERR01G29080
LPERR02G21910 LPERR08G07180 LPERR01G09310 LPERR06G01420 EPlLPEG00000001988 LPERR09G06020 LPERR12G16200 LPERR05G04550 LPERR01G06280 LPERR05G04490 LPERR04G05000 LPERR03G28600 LPERR06G19110 LPERR10G03950 LPERR02G09300 LPERR02G02680 LPERR10G07660 LPERR04G05530 LPERR12G14440 LPERR08G05080 LPERR11G11080 LPERR04G25120 LPERR02G25680 LPERR02G14140 LPERR03G32460
LPERR01G35640 LPERR05G13560 LPERR07G16170 LPERR07G02820 LPERR05G03990 LPERR04G07470 LPERR12G02990 LPERR03G30720 LPERR07G14730 LPERR08G00320 LPERR03G05500 LPERR05G17490 LPERR03G13090 LPERR12G10420 LPERR04G14810 LPERR01G12950 LPERR04G10740 LPERR06G09480 LPERR07G16770 LPERR09G06550 LPERR10G02790 LPERR06G20390 LPERR11G11780 LPERR03G25190 LPERR06G11050
LPERR11G09800 LPERR06G11810 LPERR11G04160 LPERR03G35430 LPERR10G09570 EPlLPEG00000001454 LPERR12G13540 LPERR05G11550 LPERR02G27760 LPERR12G14590 LPERR08G03250 LPERR08G03370 LPERR10G13610 LPERR10G11220 LPERR09G12960 LPERR01G31290 LPERR04G02520 LPERR06G04850 LPERR03G09760 LPERR04G23300 LPERR10G02950 LPERR05G08430 LPERR08G15510 LPERR05G10500 LPERR07G22160
LPERR08G08250 LPERR05G12350 LPERR01G13940 LPERR04G13830 LPERR08G15380 LPERR05G17480 LPERR01G29110 LPERR11G14070 LPERR06G07070 LPERR06G02870 LPERR07G03070 LPERR04G01550 LPERR08G04000 LPERR03G05400 LPERR06G06460 LPERR07G18060 LPERR02G05360 LPERR07G07530 LPERR10G12120 LPERR03G32650 LPERR09G16300 LPERR02G25880 LPERR09G01960 LPERR06G03850 LPERR02G19980
LPERR06G12530 LPERR09G12850 LPERR10G13750 LPERR01G13570 LPERR04G05810 LPERR04G03300 LPERR01G31970 LPERR05G20000 LPERR02G06870 LPERR07G17260 LPERR04G07060 LPERR03G27170 LPERR03G26040 LPERR07G06530 LPERR08G17490 LPERR02G24020 LPERR02G00680 LPERR04G24770 LPERR01G28060 LPERR09G05920 LPERR03G32940 LPERR11G15950 LPERR08G01740 LPERR11G14600 LPERR06G06340
LPERR01G02850 LPERR06G03460 LPERR07G00430 LPERR01G36160 LPERR11G01700 LPERR12G10670 LPERR05G09470 LPERR06G21830 LPERR02G18060 LPERR02G05800 LPERR03G15780 LPERR05G09780 LPERR07G00550 LPERR06G00330 LPERR11G09240 LPERR11G10020 LPERR07G03890 LPERR02G17970 LPERR12G13500 LPERR03G06740 LPERR08G20470 LPERR04G08560 LPERR04G09830 LPERR04G16650 LPERR04G23600
LPERR05G09020 LPERR04G02340 LPERR03G01210 LPERR01G39550 LPERR08G04390 LPERR04G06360 LPERR01G26010 LPERR10G06000 LPERR04G10920 LPERR10G07180 LPERR02G01310 LPERR06G20150 LPERR11G17310 LPERR10G14270 LPERR01G19510 LPERR04G22930 LPERR01G36730 LPERR01G10050 LPERR10G15320 LPERR01G16610 LPERR01G39280 LPERR02G13040 LPERR06G02230 LPERR08G06050 LPERR07G16970
LPERR08G14560 LPERR12G03630 LPERR05G12280 LPERR03G34330 LPERR12G09730 LPERR09G15870 LPERR04G25360 LPERR01G08880 LPERR10G12170 LPERR01G24500 LPERR11G17830 LPERR03G23640 LPERR04G06710 LPERR08G14110 LPERR05G03100 LPERR01G34870 LPERR03G03870 LPERR09G15210 LPERR01G37950 LPERR03G23230 LPERR01G30940 LPERR02G17150 LPERR08G12350 LPERR10G09940 LPERR10G02090
LPERR02G04010 LPERR04G14410 LPERR09G11540 LPERR07G23860 LPERR10G04300 LPERR02G31720 LPERR12G16080 LPERR02G00460 LPERR03G25330 LPERR03G15350 LPERR02G27110 LPERR04G05070 LPERR01G37020 LPERR03G19000 LPERR05G19190 LPERR11G14100 LPERR08G12540 LPERR11G17240 LPERR03G26620 LPERR02G10260 LPERR08G12790 LPERR12G02890 LPERR11G09950 LPERR08G15640 LPERR01G20660
LPERR05G08300 LPERR08G12460 LPERR09G13060 LPERR07G14910 LPERR08G04400 LPERR12G04060 LPERR03G12100 LPERR08G17070 LPERR11G20150 LPERR02G11050 LPERR06G07770 LPERR01G27900 LPERR10G11710 LPERR02G25160 EPlLPEG00000001782 LPERR10G08860 LPERR09G11510 LPERR06G23260 LPERR09G10330 LPERR11G08970 LPERR01G29750 LPERR03G27370 LPERR05G21040 LPERR03G05620 LPERR03G30300
LPERR10G12630 LPERR02G28390 LPERR02G10540 LPERR09G03750 LPERR03G28400 LPERR05G19680 LPERR01G03750 LPERR01G39730 LPERR03G02230 LPERR11G08500 LPERR05G05880 LPERR04G12190 LPERR08G01340 LPERR11G13020 LPERR10G13940 LPERR07G12160 LPERR12G16960 LPERR06G23380 LPERR02G00810 LPERR01G39380 LPERR02G17660 LPERR11G01840 LPERR03G24550 LPERR02G24560 LPERR06G09070
LPERR11G04240 LPERR12G03190 LPERR03G18910 LPERR05G00160 LPERR11G13580 LPERR09G15750 LPERR06G22620 LPERR09G09830 LPERR01G30730 LPERR03G13280 LPERR02G15870 LPERR04G16560 LPERR03G15670 LPERR05G06410 LPERR02G17110 LPERR08G16770 LPERR04G20220 LPERR02G15990 LPERR01G34400 LPERR04G11450 LPERR05G12330 LPERR07G02080 LPERR08G12660 LPERR04G06350 LPERR05G16640
LPERR02G06360 LPERR06G20410 LPERR09G02610 LPERR08G19130 LPERR12G13750 LPERR11G01200 LPERR08G20490 LPERR11G12440 LPERR03G35650 LPERR05G20750 LPERR08G02940 LPERR08G18040 LPERR05G09920 LPERR01G34140 LPERR02G03080 LPERR01G02970 LPERR07G19240 LPERR02G02970 LPERR11G00740 LPERR09G10910 LPERR08G16020 LPERR05G13970 LPERR10G15730 LPERR03G04450 LPERR08G12550
LPERR11G14200 LPERR11G13450 LPERR01G17990 LPERR06G17070 LPERR07G02920 EPlLPEG00000001504 LPERR10G08790 LPERR07G15460 LPERR10G13330 LPERR01G06460 LPERR07G20870 LPERR09G16390 LPERR12G06760 LPERR03G14310 LPERR03G30160 LPERR07G08810 LPERR01G36150 LPERR02G17770 LPERR08G01460 LPERR04G00170 LPERR07G11600 LPERR12G13410 LPERR03G09150 LPERR04G25680 LPERR03G33030
LPERR07G11010 LPERR09G04940 LPERR03G21660 LPERR01G00370 LPERR03G14770 LPERR06G14270 LPERR01G07400 LPERR12G15060 LPERR02G22440 LPERR03G19230 LPERR02G27850 LPERR04G10650 LPERR02G28270 LPERR12G07300 LPERR04G00750 LPERR12G16240 LPERR07G17550 LPERR04G10570 LPERR04G24990 LPERR05G16560 LPERR11G19760 LPERR06G19860 LPERR10G05960 LPERR10G03920 LPERR03G02640
LPERR05G02520 LPERR11G06700 LPERR10G06710 LPERR02G19490 LPERR02G23400 LPERR02G17620 LPERR07G04360 LPERR08G20000 LPERR11G06180 LPERR07G16180 LPERR07G05780 LPERR02G02410 LPERR10G11750 LPERR11G03770 LPERR04G12860 LPERR05G15710 LPERR06G05460 LPERR11G19080 LPERR03G21920 LPERR02G09460 EPlLPEG00000001420 LPERR09G10900 LPERR05G01590 LPERR01G11500 LPERR06G04810
LPERR04G09420 LPERR11G17000 LPERR01G05210 LPERR07G18070 LPERR01G27360 LPERR11G15940 LPERR02G13050 LPERR11G09260 LPERR01G17360 LPERR04G10760 LPERR05G10420 LPERR01G37160 LPERR07G21080 LPERR11G03060 LPERR03G00300 LPERR02G24480 LPERR03G24450 LPERR08G12240 LPERR06G17460 LPERR04G17510 LPERR11G00770 LPERR08G03850 LPERR12G04820 LPERR08G07930 LPERR06G00100
LPERR02G05580 LPERR04G15200 LPERR03G28510 LPERR11G09760 LPERR05G05660 LPERR01G17170 LPERR07G03230 LPERR06G12740 LPERR04G11160 LPERR07G18790 LPERR11G07750 LPERR06G18720 LPERR10G07040 LPERR01G05830 LPERR06G23490 LPERR08G01640 LPERR02G31820 LPERR02G29160 LPERR03G02840 LPERR01G01140 LPERR03G12360 LPERR08G09120 LPERR11G07030 LPERR01G33170 LPERR01G17490
LPERR10G14120 LPERR08G20800 LPERR08G18470 LPERR03G26120 LPERR11G04030 LPERR01G04770 LPERR08G15540 LPERR01G34360 LPERR03G10220 LPERR01G11300 LPERR06G18390 LPERR11G02010 LPERR08G04350 LPERR01G05800 LPERR09G03060 LPERR11G16990 LPERR09G08660 LPERR12G10830 LPERR04G21150 LPERR10G07650 LPERR05G23210 LPERR11G05950 LPERR01G07870 LPERR07G23630 LPERR10G14220
LPERR07G06590 LPERR08G04550 LPERR12G00510 LPERR12G10210 LPERR01G25170 LPERR01G07980 LPERR09G13010 LPERR08G16860 LPERR11G15170 LPERR07G17610 LPERR11G02880 LPERR04G08190 LPERR04G18730 LPERR03G23860 LPERR01G14700 LPERR11G10300 LPERR05G12730 LPERR10G08910 LPERR02G27310 LPERR09G04860 LPERR12G03230 LPERR10G12410 LPERR10G13280 LPERR06G10020 LPERR04G10870
LPERR09G05260 LPERR06G16850 LPERR09G13090 LPERR02G15570 LPERR02G04290 LPERR03G03110 LPERR01G08660 EPlLPEG00000001770 LPERR01G02890 LPERR12G02920 LPERR08G02290 LPERR12G10870 LPERR01G35270 LPERR02G29060 LPERR08G17720 LPERR06G00880 LPERR03G00020 LPERR07G10080 LPERR12G11090 LPERR04G05690 LPERR06G15510 LPERR02G15840 LPERR03G22900 LPERR05G12550 LPERR06G08700
LPERR04G25290 LPERR02G22430 LPERR06G10880 LPERR10G11210 LPERR07G11490 LPERR01G38870 LPERR11G10130 LPERR12G00520 LPERR07G21420 LPERR04G06450 LPERR04G10750 LPERR09G10440 LPERR02G01970 LPERR04G23990 LPERR09G13280 LPERR08G11000 LPERR03G20120 LPERR09G11200 LPERR02G08240 LPERR06G14190 LPERR08G13320 LPERR08G09990 LPERR02G16790 LPERR10G06080 LPERR10G06380
LPERR07G12380 LPERR08G18100 LPERR05G12120 LPERR07G15390 LPERR07G08110 LPERR06G02020 LPERR05G18050 LPERR08G06610 LPERR03G24340 LPERR10G07090 LPERR03G00590 LPERR08G02350 LPERR07G17030 LPERR11G01510 LPERR11G14910 LPERR03G24880 LPERR12G03960 LPERR09G08130 LPERR05G20150 LPERR02G03270 LPERR09G04220 LPERR07G00560 LPERR02G31440 LPERR08G02830 LPERR03G12170
LPERR03G03070 LPERR12G09200 LPERR04G26040 LPERR11G01630 LPERR08G03150 LPERR01G38530 LPERR03G21290 LPERR07G13890 LPERR09G06220 LPERR10G08090 LPERR04G23570
